Cellular processes

Organism: Erythranthe guttata
Source: Plant Reactome R-MGU-2894886; GO: cellular process (GO:0009987)

Inferred computationally, by protein orthology, from the curated rice pathway; names of forms and residue numbers follow that pathway's proteins.

Child pathways:
- Cell cycle

Participating genes (sub-pathways included) (55): Migut.A00185.1, Migut.A00558.1, Migut.A00936.1, Migut.B00377.1, Migut.B00967.1, Migut.B01766.1, Migut.C01109.1, Migut.D00092.1, Migut.D00535.1, Migut.D00596.1, Migut.D02143.1, Migut.D02372.1, Migut.D02375.1, Migut.D02501.1, Migut.E00142.1, Migut.E00391.1, Migut.E01506.1, Migut.E01539.1, Migut.H00399.1, Migut.H00422.1, Migut.H00444.1, Migut.H00864.1, Migut.H01371.1, Migut.I00319.1, Migut.I00367.1, Migut.I00408.1, Migut.J00416.1, Migut.J00550.1, Migut.J00719.1, Migut.J01024.1, Migut.J01489.1, Migut.J01540.1, Migut.J01656.1, Migut.J01839.1, Migut.K00044.1, Migut.K00137.1, Migut.K00217.1, Migut.K00660.1, Migut.K00762.1, Migut.K01127.1, Migut.L00181.1, Migut.L00248.1, Migut.L01304.1, Migut.L01441.1, Migut.L01788.1, Migut.M00036.1, Migut.N00980.1, Migut.N01267.1, Migut.N01268.1, Migut.N02269.1, Migut.N02463.1, Migut.N02703.1, Migut.N02726.1, Migut.O00276.1, Migut.O00855.1